Butanoate metabolism - Metabacillus elymi
KEGG pathway meku00650
Organism: Metabacillus elymi (Prokaryotes > Bacteria > Bacilli > Metabacillus)
Projected from a reference pathway through KEGG orthologs, so not all of it need apply to this organism.
Class: Metabolism > Carbohydrate metabolism

Ketone body biosynthesis, acetyl-CoA => acetoacetate/3-hydroxybutyrate/acetone (module M00088, partly present)
1) Acetyl-CoA <=> Acetoacetyl-CoA. 2 Acetyl-CoA <=> CoA + Acetoacetyl-CoA (R00238, EC 2.3.1.9). Catalysed by acetyl-CoA C-acetyltransferase: HUW50_08110, HUW50_13235, HUW50_17520.
2) Acetoacetyl-CoA + Acetyl-CoA => (S)-3-Hydroxy-3-methylglutaryl-CoA. Reaction R01978. No gene is listed for this step.
3) (S)-3-Hydroxy-3-methylglutaryl-CoA => Acetoacetate + Acetyl-CoA. (S)-3-Hydroxy-3-methylglutaryl-CoA <=> Acetyl-CoA + Acetoacetate (R01360, EC 4.1.3.4). Catalysed by hydroxymethylglutaryl-CoA lyase: HUW50_24370.
4) Acetoacetate <=> (R)-3-Hydroxybutanoate. (R)-3-Hydroxybutanoate + NAD+ <=> Acetoacetate + NADH + H+ (R01361, EC 1.1.1.30). Catalysed by 3-hydroxybutyrate dehydrogenase: HUW50_02665.
5) From the product of step 3: Acetoacetate => Acetone. Reaction R01366. No gene is listed for this step.

Further reactions
  Succinate semialdehyde => Succinate. Succinate semialdehyde + NAD+ + H2O <=> Succinate + NADH + H+ (R00713, EC 1.2.1.16). Catalysed by succinate-semialdehyde dehydrogenase / glutarate-semialdehyde dehydrogenase: HUW50_20825.
  Succinate semialdehyde => Succinate. Succinate semialdehyde + NADP+ + H2O <=> Succinate + NADPH + H+ (R00714, EC 1.2.1.16, 1.2.1.79). Catalysed by succinate-semialdehyde dehydrogenase / glutarate-semialdehyde dehydrogenase: HUW50_20825.
  Acetoacetate <=> Acetoacetyl-CoA. Succinyl-CoA + Acetoacetate <=> Succinate + Acetoacetyl-CoA (R00410, EC 2.8.3.5). Catalysed by 3-oxoacid CoA-transferase subunit A: HUW50_15595, HUW50_24360; 3-oxoacid CoA-transferase subunit B: HUW50_15600, HUW50_24355.
  Acetoacetyl-CoA <=> Acetoacetate. Acetoacetyl-CoA + Acetate <=> Acetoacetate + Acetyl-CoA (R01359, EC 2.8.3.8). Catalysed by acetate CoA/acetoacetate CoA-transferase alpha subunit: HUW50_16855; acetate CoA/acetoacetate CoA-transferase beta subunit: HUW50_16860.
  Succinate <=> Fumarate. Quinone + Succinate <=> Hydroquinone + Fumarate (R02164, EC 1.3.5.1). Catalysed by succinate dehydrogenase flavoprotein subunit: sdhA (HUW50_01935); succinate dehydrogenase iron-sulfur subunit: sdhB (HUW50_01930); succinate dehydrogenase cytochrome b subunit: HUW50_01940.
  Pyruvate => (S)-2-Acetolactate. (S)-2-Acetolactate + CO2 <=> 2 Pyruvate (R00226, EC 2.2.1.6). Catalysed by acetolactate synthase I/II/III large subunit: ilvB (HUW50_01880), HUW50_05540, HUW50_17865; acetolactate synthase I/III small subunit: ilvN (HUW50_01875).
  Pyruvate => Acetyl-CoA. 2 Reduced ferredoxin + Acetyl-CoA + CO2 + 2 H+ <=> 2 Oxidized ferredoxin + Pyruvate + CoA (R01196, EC 1.2.7.11). Catalysed by 2-oxoglutarate/2-oxoacid ferredoxin oxidoreductase subunit alpha: HUW50_20185; 2-oxoglutarate/2-oxoacid ferredoxin oxidoreductase subunit beta: HUW50_20190.
  Butanoyl-CoA <=> Butanoylphosphate. Butanoyl-CoA + Orthophosphate <=> CoA + Butanoylphosphate (R01174, EC 2.3.1.19). Catalysed by phosphate butyryltransferase: yqiS (HUW50_00185).
  Butanoyl-CoA => Crotonoyl-CoA. Butanoyl-CoA + FAD <=> FADH2 + Crotonoyl-CoA (R01175, EC 1.3.8.1). Catalysed by butyryl-CoA dehydrogenase: HUW50_08095.
  Butanoyl-CoA <=> Butanoic acid. Butanoyl-CoA + Acetate <=> Butanoic acid + Acetyl-CoA (R01179, EC 2.8.3.8). Catalysed by acetate CoA/acetoacetate CoA-transferase alpha subunit: HUW50_16855; acetate CoA/acetoacetate CoA-transferase beta subunit: HUW50_16860.
  Butanoic acid <=> Butanoylphosphate. ATP + Butanoic acid <=> ADP + Butanoylphosphate (R01688, EC 2.7.2.7). Catalysed by butyrate kinase: HUW50_00175.
  Crotonoyl-CoA <=> (S)-3-Hydroxybutanoyl-CoA. (S)-3-Hydroxybutanoyl-CoA <=> Crotonoyl-CoA + H2O (R03026, EC 4.2.1.150). Catalysed by short-chain-enoyl-CoA hydratase: HUW50_24340.
  (S)-3-Hydroxybutanoyl-CoA <=> Acetoacetyl-CoA. (S)-3-Hydroxybutanoyl-CoA + NAD+ <=> Acetoacetyl-CoA + NADH + H+ (R01975, EC 1.1.1.35). Catalysed by 3-hydroxyacyl-CoA dehydrogenase: HUW50_04900.
  (S)-3-Hydroxybutanoyl-CoA <=> Acetoacetyl-CoA. (S)-3-Hydroxybutanoyl-CoA + NADP+ <=> Acetoacetyl-CoA + NADPH + H+ (R01976, EC 1.1.1.157). Catalysed by 3-hydroxybutyryl-CoA dehydrogenase: HUW50_08105.
  (R)-3-Hydroxybutanoyl-CoA <=> Poly-beta-hydroxybutyrate. n (R)-3-Hydroxybutanoyl-CoA <=> Poly-beta-hydroxybutyrate + n CoA (R04254, EC 2.3.1.304). Catalysed by poly[(R)-3-hydroxyalkanoate] polymerase subunit PhaC: HUW50_07695.
